MapMan bin: External stimuli response > damage
Species: Schrenkiella parvula
Database: MapMan bin assignment (PLAZA 5.0)
Identifier: 26.8
Parent bin: External stimuli response
Child terms with annotated genes: External stimuli response > damage > elicitor peptide precursor (proPEP) (7); External stimuli response > damage > Pep-elicitor peptide receptor kinase (PEPR) (2)

External stimuli response > damage > elicitor peptide precursor (proPEP) (7):
- Sp2g27960
- Sp2g27970
- Sp2g27980
- Sp4g01065
- Sp6g33420
- Sp6g33430
- Sp6g33440

External stimuli response > damage > Pep-elicitor peptide receptor kinase (PEPR) (2):
- Sp1g15830
- Sp5g28040
